One subsystem of KBase model GCF_000010645.1, a genome-scale metabolic model of Candidatus Azobacteroides pseudotrichonymphae genomovar. CFP2: 16 reactions and 5 genes.
The model file names no subsystems; reactions are grouped by the subsystem or pathway that their identifiers have in BiGG, VMH, KEGG or MetaCyc, so a group may be only a fragment of its pathway.

reaction | equation | compartment | EC | gene rule | PMID
ATP:cob(I)yrinic acid-a,c-diamide Cobeta-adenosyltransferase | ATP + H+ + Cob(I)yrinate diamide <-> Triphosphate + Adenosyl cobyrinate diamide | cytosol | 2.5.1.17 | CFPG_RS01895 | -
ATP:cobinamide Cobeta-adenosyltransferase | ATP + H+ + Cobinamide <-> Triphosphate + Adenosyl cobinamide | cytosol | 2.5.1.17 | CFPG_RS01895 | -
Adenosyl cobinamide kinase | ATP + Adenosyl cobinamide -> ADP + H+ + Adenosyl cobinamide phosphate | cytosol | 2.7.1.156 | - | -
Adenosyl cobinamide phosphate guanyltransferase | GTP + Adenosyl cobinamide phosphate -> PPi + H+ + Adenosylcobinamide-GDP | cytosol | 2.7.7.62 | - | -
Adenosylcobalamin 5'-phosphate synthase | alpha-Ribazole + Adenosylcobinamide-GDP -> H+ + GMP + Calomide | cytosol | 2.7.8.26 | - | -
L-Glutamate:tRNA(Glu) ligase (AMP-forming) | ATP + L-Glutamate + tRNA-Glu -> PPi + AMP + H+ + L-Glutamyl-tRNA-Glu | cytosol | 6.1.1.17, 6.1.1.24 | CFPG_RS00915 | -
5-aminolevulinate hydro-lyase (adding 5-aminolevulinate and cyclizing; porphobilinogen-forming) | 2 5-Aminolevulinate -> 2 H2O + H+ + Porphobilinogen | cytosol | 4.2.1.24 | CFPG_RS01615 | -
porphobilinogen:(4-[2-carboxyethyl]-3-[carboxymethyl]pyrrol-2-yl)methyltransferase (hydrolysing) | H2O + 4 Porphobilinogen -> 4 NH3 + Hydroxymethylbilane | cytosol | 2.5.1.61, 4.3.1.8 | CFPG_RS05265 | -
Hydroxymethylbilane hydro-lyase(cyclizing) | Hydroxymethylbilane -> H2O + UroporphyrinogenIII | cytosol | 4.2.1.75 | - | -
Uroporphyrinogen-III carboxy-lyase | 4 H+ + UroporphyrinogenIII -> 4 CO2 + CoproporphyrinogenIII | cytosol | 4.1.1.37 | - | -
S-Adenosyl-L-methionine:uroporphyrin-III C-methyltransferase | 2 S-Adenosyl-L-methionine + UroporphyrinogenIII -> 2 S-Adenosyl-homocysteine + H+ + Precorrin 2 | cytosol | 2.1.1.107 | - | -
S-Adenosyl-L-methionine:uroporphyrin-III C-methyltransferase | NAD + Precorrin 2 -> NADH + 2 H+ + Sirohydrochlorin | cytosol | 1.3.1.76 | - | -
S-Adenosyl-L-methionine:uroporphyrin-III C-methyltransferase | 2 H+ + Siroheme <-> Sirohydrochlorin + Fe2+ | cytosol | 4.99.1.4 | CFPG_RS01635 | -
protoheme ferro-lyase (protoporphyrin-forming) | Protoporphyrin + Fe2+ -> Heme + 2 H+ | cytosol | 4.99.1.1 | - | -
Nicotinate-nucleotide:dimethylbenzimidazole phospho-D-ribosyltransferase | Nicotinate ribonucleotide + Dimethylbenzimidazole -> H+ + Niacin + alpha-Ribazole 5'-phosphate | cytosol | 2.4.2.21 | - | -
alpha-ribazole 5-phosphate phosphatase | H2O + alpha-Ribazole 5'-phosphate -> Phosphate + alpha-Ribazole | cytosol | 3.1.3.73 | - | -

Genes: CFPG_RS05265, CFPG_RS01895, CFPG_RS00915, CFPG_RS01615, CFPG_RS01635

Subsystem: Porphyrin and chlorophyll metabolism